Galactose metabolism in unclassified Prevotellaceae (metagenomic species pangenome msp_0972)
Subsystem of Gut microbiome atlas model msp_0972, a genome-scale metabolic model of unclassified Prevotellaceae (metagenomic species pangenome msp_0972). It holds 17 reactions.
The model file names no subsystems; reactions are grouped by the subsystem or pathway that their identifiers have in BiGG, VMH, KEGG or MetaCyc, so a group may be only a fragment of its pathway.

reaction | equation | compartment | EC | gene rule | PMID
UDPglucose 4-epimerase | UDP-glucose <=> UDP-galactose | cytosol | 5.1.3.2 | - | -
Galactosylglycerol galactohydrolase | H2O + Galactosylglycerol => Glycerol + Galactose | cytosol | 3.2.1.22 | - | -
ATP:D-galactose 1-phosphotransferase | ATP + Galactose => ADP + D-Galactose 1-phosphate | cytosol | 2.7.1.6 | - | -
D-Galactose:oxygen 6-oxidoreductase | H2O + O2 + Galactose => H2O2 + H+ + D-Galactonate | cytosol | 1.1.3.9 | - | -
1-alpha-D-Galactosyl-myo-inositol galactohydrolase | H2O + Galactinol => Galactose + L-Inositol | cytosol | 3.2.1.22 | - | -
Epimelibiose galactohydrolase | H2O + Epimelibiose => Galactose + D-Mannose | cytosol | 3.2.1.22 | - | -
Melibiitol galactohydrolase | H2O + Melibiitol => Galactose + Sorbitol | cytosol | 3.2.1.22 | - | -
ATP:D-tagatose-6-phosphate 1-phosphotransferase | ATP + D-Tagatose 6-phosphate => ADP + D-Tagatose 1,6-biphosphate | cytosol | 2.7.1.11, 2.7.1.144, 2.7.1.145, 2.7.1.56 | - | -
ITP:D-Tagatose 6-phosphate 1-phosphotransferase | ITP + D-Tagatose 6-phosphate <=> IDP + D-Tagatose 1,6-biphosphate | cytosol | 2.7.1.11 | - | -
CTP:D-Tagatose 6-phosphate 1-phosphotransferase | CTP + D-Tagatose 6-phosphate => CDP + D-Tagatose 1,6-biphosphate | cytosol | 2.7.1.11 | - | -
UTP:D-Tagatose 6-phosphate 1-phosphotransferase | UTP + D-Tagatose 6-phosphate => UDP + D-Tagatose 1,6-biphosphate | cytosol | 2.7.1.11 | - | -
a-galactosidase (stachyose) | H2O + Stachyose => Galactose + Melitose | cytosol | 3.2.1.22 | - | -
Raffinose galactohydrolase | H2O + Melitose => Sucrose + Galactose | cytosol | 3.2.1.22 | - | -
alpha-D-Glucoside glucohydrolase | H2O + Sucrose => D-Glucose + D-Fructose | cytosol | 3.2.1.20, 3.2.1.26, 3.2.1.48 | - | -
rxn03838 | H2O + Manninotriose => Galactose + Melibiose | cytosol | 3.2.1.22 | - | -
alpha-D-Glucoside glucohydrolase | H2O + Melibiose => D-Glucose + Galactose | cytosol | 3.2.1.20, 3.2.1.22 | - | -
Protein-N(pai)-phosphohistidine:N-Acetyl-D-galactosamine | H+ + N-Acetyl-D-chondrosamine + Protein N-pros-phosphohistidine => N-Acetyl-D-galactosamine 6-phosphate + Protein histidine | cytosol | 2.7.1.69 | - | -